Organism: Winmispira thermophila DSM 6578. Proteins placed by automatic annotation (unreviewed entries).

Member: 6-carboxytetrahydropterin synthase (EC 4.1.2.50). Genes: Spith_1826 (G0GCL9)
  7,8-dihydroneopterin 3'-triphosphate + H2O = 6-carboxy-5,6,7,8-tetrahydropterin + triphosphate + acetaldehyde + 2 H(+) [RHEA:27966]

Pathway: 7-cyano-7-deazaguanine biosynthesis (purine metabolism) in Winmispira thermophila DSM 6578.
